TRNA-queuosine biosynthesis in Alicyclobacillus hesperidum

Class: tRNA modification. Proteins placed by automatic annotation (unreviewed entries).

Member: preQ1 synthase (EC 1.7.1.13). Genes: queF (SAMN04489725_1014, A0A1H2Q163)
  7-aminomethyl-7-carbaguanine + 2 NADP(+) = 7-cyano-7-carbaguanine + 2 NADPH + 3 H(+) [RHEA:13409]
Member: tRNA-guanosine(34) preQ1 transglycosylase (EC 2.4.2.29). Genes: tgt (SAMN04489725_10149, A0A1H2Q2S1)
  7-aminomethyl-7-carbaguanine + guanosine(34) in tRNA = 7-aminomethyl-7-carbaguanosine(34) in tRNA + guanine [RHEA:24104]
Member: S-adenosylmethionine:tRNA ribosyltransferase-isomerase (EC 2.4.99.17). Genes: queA (SAMN04489725_10150, A0A1H2Q2U0)
  7-aminomethyl-7-carbaguanosine(34) in tRNA + S-adenosyl-L-methionine = epoxyqueuosine(34) in tRNA + adenine + L-methionine + 2 H(+) [RHEA:32155]
